Organism: Mus musculus
Source: Rat Genome Database disease ontology annotations
Evidence codes: ISO sequence orthology

Genes annotated directly (8):
- Abat (4-aminobutyrate aminotransferase): ISO from CTD PMID:10407778
- Crh (corticotropin releasing hormone): ISO from CTD PMID:1335535
- Ercc6 (excision repair cross-complementing rodent repair deficiency, complementation group 6): ISO from CTD PMID:18628313
- Folr1 (folate receptor alpha): ISO from CTD PMID:19732866
- Lrrk2 (leucine-rich repeat kinase 2): ISO from CTD PMID:31174552
- Mecp2 (methyl CpG binding protein 2): ISO from CTD PMID:20098342
- Rps6ka3 (ribosomal protein S6 kinase A3): ISO from CTD PMID:8955270
- Vdac1 (voltage-dependent anion channel 1): ISO from CTD PMID:8726225

Further genes annotated to more specific terms (95):
Mpc1, Rai1, Kat6b, Cul4b, Arnt2, Aars2, Psph, Ercc4, Spr, Ywhaz, Dph1, Emg1, Taf6, Snip1, Foxp2, Slc33a1, Mapt, Puf60, Rpl10l, Herc1, Surf1, Cacna1h, Bcl11a, Gpr88, Cd96,
Chd8, Apoe, Unc80, Nalcn, Kdm1a, Setx, Iqsec2, Tbck, Atad3a, Gpaa1, Erc1, Kcnj6, Cdh18, Tuba1a, Ppm1d, Dcps, Csnk2a1, Kat6a, Psat1, Cux1, Myt1l, Gnb5, Ccdc174, Asns, Atp1a2,
Polr2a, Naa10, Son, Smg9, Fibp, Sufu, Prkce, Trpv4, Srpx2, Brat1, Cplane1, Grin2a, Med25, Psen1, Aco2, Nono, Kremen1, Mrtfb, Pnkp, Cad, Fh1, Pik3r5, Hgsnat, Adcyap1, Scn2a,
Asxl3, Arfgef1, Ankrd11, Zc4h2, Strada, Kif13a, Brpf1, Arsa, Trio, Ebf3, Pogz, Chd5, Ttc19, Ctla4, Kcnj11, Phgdh, Chrnb1, Emc1, Aptx, Cacna1c

Disease: Psychomotor Disorders
Abnormalities of motor function that are associated with organic and non-organic cognitive disorders.
Identifier: DOID:9008514
Synonyms: Developmental Psychomotor Disorder; Developmental Psychomotor Disorders; Psychomotor Impairment; Psychomotor Impairments
Parent terms: is a Neurobehavioral Manifestations
Child terms with annotated genes: Bowen-Conradi syndrome (1); PHGDH deficiency (1); PSAT deficiency (1); PSPH deficiency (1); Ogden syndrome (1); infantile cerebellar-retinal degeneration (2); apraxia (39); ZTTK syndrome (1); diphthamide deficiency syndrome 1 (1); polyhydramnios, megalencephaly, and symptomatic epilepsy (1); mitochondrial pyruvate carrier deficiency (1); Bainbridge-Ropers syndrome (1); Lodder-Merla syndrome type 1 with impaired intellectual development and cardiac arrhythmia (2); cerebellar atrophy, visual impairment, and psychomotor retardation (1); Harel-Yoon syndrome (1); sepiapterin reductase deficiency (1); fumarase deficiency (1); C syndrome (1); Macrocephaly, Dysmorphic Facies, and Psychomotor Retardation (2); Infantile Hypotonia with Psychomotor Retardation (4); Okur-Chung Neurodevelopmental Syndrome (1); Psychomotor Agitation (14); Cleft Palate, Psychomotor Retardation, and Distinctive Facial Features (1); Asparagine Synthetase Deficiency (2); Parenti-Mignot Neurodevelopmental Syndrome (1); Al-Raqad Syndrome (1); Verheij Syndrome (1); Childhood-Onset Chorea with Psychomotor Retardation (1); Alazami-Yuan Syndrome (1); INTELLECTUAL DEVELOPMENTAL DISORDER WITH GASTROINTESTINAL DIFFICULTIES AND HIGH PAIN THRESHOLD (1); Basel-Vanagaite-Smirin-Yosef syndrome (1); Genitopatellar Syndrome (1); Congenital Cataracts, Hearing Loss, and Neurodegeneration (1); HEART AND BRAIN MALFORMATION SYNDROME (1); Psychomotor Retardation, Epilepsy, and Craniofacial Dysmorphism (1); INTELLECTUAL DEVELOPMENTAL DISORDER WITH PERSISTENCE OF FETAL HEMOGLOBIN (1); THAUVIN-ROBINET-FAIVRE SYNDROME (1); Developmental Delay, Epilepsy, and Neonatal Diabetes (1); Keppen-Lubinsky Syndrome (1); Intellectual Developmental Disorder with Dysmorphic Facies and Ptosis (2); Glycosylphosphatidylinositol Biosynthesis Defect 15 (1)
